Glutathione biosynthesis in Thiothrix eikelboomii

Class: Sulfur metabolism. Proteins placed by automatic annotation (unreviewed entries).

Sub-pathway: glutathione from L-cysteine and L-glutamate
Step 1 of 2: glutamate--cysteine ligase (EC 6.3.2.2). Genes: gshA (SAMN02745130_00310, A0A1T4VUB5)
  L-cysteine + L-glutamate + ATP = gamma-L-glutamyl-L-cysteine + ADP + phosphate + H(+) [RHEA:13285]
Step 2 of 2: glutathione synthase (EC 6.3.2.3). Genes: gshB (SAMN02745130_00599, A0A1T4VY57)
  gamma-L-glutamyl-L-cysteine + glycine + ATP = glutathione + ADP + phosphate + H(+) [RHEA:13557]
